Pathway: Acarbose and validamycin biosynthesis - Lachnoclostridium sp. YL32
KEGG pathway lacy00525
Organism: Lachnoclostridium sp. YL32 (Prokaryotes > Bacteria > Clostridia > Lachnoclostridium)
Projected from a reference pathway through KEGG orthologs, so not all of it need apply to this organism.
Class: Metabolism > Biosynthesis of other secondary metabolites

Reactions:
- D-Glucose 1-phosphate => dTDP-glucose. dTTP + D-Glucose 1-phosphate <=> Diphosphate + dTDP-glucose (R02328, EC 2.7.7.24). Catalysed by glucose-1-phosphate thymidylyltransferase: A4V08_13180.
- dTDP-glucose => dTDP-4-oxo-6-deoxy-D-glucose. dTDP-glucose <=> dTDP-4-oxo-6-deoxy-D-glucose + H2O (R06513, EC 4.2.1.46). Catalysed by dTDP-glucose 4,6-dehydratase: A4V08_13175.
